RNA biosynthesis > DNA-dependent RNA polymerase (Pol) complexes > Pol I-V shared regulatory components > subunit 6
Pisum sativum, MapMan bin assignment (PLAZA 5.0)

Identifier: 15.1.6.4
Parent bin: RNA biosynthesis > DNA-dependent RNA polymerase (Pol) complexes > Pol I-V shared regulatory components

Genes assigned to this bin (1):
- Psat3g070640
